Organism: Chlamydomonas reinhardtii
Source: MapMan bin assignment (MapMan 3, JGI v5.5)

Genes assigned to this bin (1):
- CHLRE_06g270150v5 (uncharacterized protein)

MapMan bin: transport > misc;transport > metabolite transporters at the mitochondrial membrane;transport > calcium
Parent bin: transport > misc;transport > metabolite transporters at the mitochondrial membrane;transport
